Organism: Galactobacter valiniphilus. Proteins placed by automatic annotation (unreviewed entries).

Sub-pathway: XMP from IMP
Step 1 of 1: IMP dehydrogenase (EC 1.1.1.205). Genes: guaB (DWB68_02265, A0A399JEL7)
  IMP + NAD(+) + H2O = XMP + NADH + H(+) [RHEA:11708]

Pathway: XMP biosynthesis via de novo pathway (purine metabolism) in Galactobacter valiniphilus.
